# Biotin metabolism - Phenylobacterium parvum
KEGG pathway phb00780
Organism: Phenylobacterium parvum (Prokaryotes > Bacteria > Alphaproteobacteria > Phenylobacterium)
Projected from a reference pathway through KEGG orthologs, so not all of it need apply to this organism.
Only part of this genome's gene assignments is listed here.
Class: Metabolism > Metabolism of cofactors and vitamins

Biotin (vitamin H or vitamin B7) is the essential cofactor of biotin-dependent carboxylases, such as pyruvate carboxylase and acetyl-CoA carboxylase. Mammals cannot synthesize biotin, while in bacteria, fungi, and plants it is synthesized from pimelate thioester through different pathways. In E. coli and many organisms, pimelate thioester is derived from malonyl-ACP. The pathway starts with the methylation to malonyl-ACP methyl ester, followed by the fatty acid chain elongation cycle to form pimeloyl-ACP methyl ester, which is then demethylated to form pimeloyl-ACP. Pimeloyl-ACP is converted to biotin through the final four steps in the biotin bicyclic ring assembly, which are conserved among biotin-producing organisms. In B. subtilis, biotin is derived from pimeloyl-ACP formed by oxidative cleavage of long-chain acyl-ACPs. Some bacteria synthesize biotin from pimeloyl-CoA derived from pimelate. Biotin is covalently attached to biotin-dependent carboxylase by biotin protein ligase, also known as holocarboxylase synthase in mammals, to form an active holocarboxylase. After degradation of the biotinylated carboxylase into biocytin, it is further degraded by biotinidase to release free biotin, which is recycled in holocarboxylase synthesis. Biotin is catabolized by beta-oxidation of the valeric acid side chain or oxidation of sulfur in the heterocyclic ring.

Pimeloyl-ACP biosynthesis, BioC-BioH pathway, malonyl-ACP => pimeloyl-ACP (module M00572, partly present)
(1) Malonyl-[acyl-carrier protein] => Malonyl-[acp] methyl ester. Reaction R09543.
(2) Malonyl-[acp] methyl ester => 3-Ketoglutaryl-[acp] methyl ester. Malonyl-[acp] methyl ester + Malonyl-[acyl-carrier protein] <=> 3-Ketoglutaryl-[acp] methyl ester + CO2 + Acyl-carrier protein (R10115, EC 2.3.1.179). Catalysed by 3-oxoacyl-[acyl-carrier-protein] synthase II: fabF (HYN04_06030).
(3) 3-Ketoglutaryl-[acp] methyl ester => 3-Hydroxyglutaryl-[acp] methyl ester. 3-Ketoglutaryl-[acp] methyl ester + NADPH + H+ <=> 3-Hydroxyglutaryl-[acp] methyl ester + NADP+ (R10116, EC 1.1.1.100). Catalysed by 3-oxoacyl-[acyl-carrier protein] reductase: HYN04_09200.
(4) 3-Hydroxyglutaryl-[acp] methyl ester => Enoylglutaryl-[acp] methyl ester. 3-Hydroxyglutaryl-[acp] methyl ester <=> Enoylglutaryl-[acp] methyl ester + H2O (R10117, EC 4.2.1.59). Catalysed by 3-hydroxyacyl-[acyl-carrier-protein] dehydratase: fabZ (HYN04_06940).
(5) Enoylglutaryl-[acp] methyl ester => Glutaryl-[acp] methyl ester. Reaction R10118.
(6) Glutaryl-[acp] methyl ester => 3-Ketopimeloyl-[acp] methyl ester. Glutaryl-[acp] methyl ester + Malonyl-[acyl-carrier protein] <=> 3-Ketopimeloyl-[acp] methyl ester + CO2 + Acyl-carrier protein (R10119, EC 2.3.1.179). Catalysed by 3-oxoacyl-[acyl-carrier-protein] synthase II: fabF.
(7) 3-Ketopimeloyl-[acp] methyl ester => 3-Hydroxypimeloyl-[acp] methyl ester. 3-Ketopimeloyl-[acp] methyl ester + NADPH + H+ <=> 3-Hydroxypimeloyl-[acp] methyl ester + NADP+ (R10120, EC 1.1.1.100). Catalysed by 3-oxoacyl-[acyl-carrier protein] reductase: HYN04_09200.
(8) 3-Hydroxypimeloyl-[acp] methyl ester => Enoylpimeloyl-[acp] methyl ester. 3-Hydroxypimeloyl-[acp] methyl ester <=> Enoylpimeloyl-[acp] methyl ester + H2O (R10121, EC 4.2.1.59). Catalysed by 3-hydroxyacyl-[acyl-carrier-protein] dehydratase: fabZ.
(9) Enoylpimeloyl-[acp] methyl ester => Pimeloyl-[acyl-carrier protein] methyl ester. Reaction R10122.
(10) Pimeloyl-[acyl-carrier protein] methyl ester => Pimeloyl-[acyl-carrier protein]. Reaction R09725.
